One subsystem of EMBL GEMs Corynebacterium ulceribovis DSM 45146, a genome-scale metabolic model of Corynebacterium ulceribovis DSM 45146: 35 reactions and 8 genes.
The model file names no subsystems; reactions are grouped by the subsystem or pathway that their identifiers have in BiGG, VMH, KEGG or MetaCyc, so a group may be only a fragment of its pathway.

- ATP [cytosol] + H2O [cytosol] + Fe-enterobactin [periplasm] → ADP [cytosol] + Fe-enterobactin [cytosol] + H+ [cytosol] + Phosphate [cytosol]. Fe-enterobactin transport via ABC system (periplasm) (EC 3.6.3.34), no gene assigned.
- Fe-enterobactin + 3 H2O → 3 2,3-dihydroxybenzoylserine + Fe3+ + 3 H+ in the cytosol. Enterochelin Esterase (Fe containing), no gene assigned.
- 2 Fe-enterobactin + Reduced FMN → 2 Enterochelin + 2 Fe2+ + FMN + 2 H+ in the cytosol. Fe-enterobactin reduction (Fe(III)-unloading), no gene assigned.
- Fe2+ [cytosol] + H+ [periplasm] → H+ [cytosol] + Fe2+ [periplasm]. Iron (Fe+2) transport out via proton antiport (periplasm), encoded by WP_026162423.1.
- ATP [cytosol] + H2O [cytosol] + Fe2+ [periplasm] → ADP [cytosol] + Fe2+ [cytosol] + H+ [cytosol] + Phosphate [cytosol]. Iron (II) transport via ABC system (periplasm), encoded by WP_018024458.1.
- Fe2+ [periplasm] → Fe2+ [cytosol]. Iron (+2) transport in via permease (no H+), encoded by WP_018023589.1.
- 4 Fe2+ + 4 H+ + O2 → 4 Fe3+ + 2 H2O in the periplasm. Ferroxidase (EC 1.16.3.1), no gene assigned.
- Enterochelin [periplasm] + H+ [periplasm] → H+ [cytosol] + Enterochelin [extracellular space]. Enterochelin transport (secretion periplasm), no gene assigned.
- Hydrogen sulfide + 2 O2 → 2 H+ + Sulfate in the cytosol. Hydrogen sulfide oxidation, no gene assigned.
- ATP [cytosol] + H2O [cytosol] + Hg2+ [cytosol] → ADP [cytosol] + H+ [cytosol] + Phosphate [cytosol] + Hg2+ [periplasm]. Mercury (Hg+2) ABC transporter (periplasm), encoded by WP_083879910.1.
- Hg2+ [cytosol] + H+ [periplasm] → H+ [cytosol] + Hg2+ [periplasm]. Mercury (Hg+2) transport out via proton antiport (periplasm), encoded by WP_026162423.1.
- H+ [periplasm] + Potassium [periplasm] → H+ [cytosol] + Potassium [cytosol]. Potassium transport in via proton symport (periplasm), encoded by WP_018023481.1.
- ATP [cytosol] + H2O [cytosol] + Magnesium [periplasm] → ADP [cytosol] + H+ [cytosol] + Magnesium [cytosol] + Phosphate [cytosol]. Magnesium (Mg+2) ABC transporter (ubtake, periplasm) (EC 3.6.3.2), encoded by WP_018023498.1 or WP_018024473.1.
- Ammonium [periplasm] ⇌ Ammonium [cytosol]. Ammonia reversible transport (periplasm), spontaneous (no gene).
- O2 [periplasm] ⇌ O2 [cytosol]. O2 transport via diffusion (periplasm), spontaneous (no gene).
- H+ [periplasm] + Phosphate [periplasm] ⇌ H+ [cytosol] + Phosphate [cytosol]. Phosphate reversible transport via symport (periplasm), no gene assigned.
- ATP [cytosol] + H2O [cytosol] + Salmochelin-S4-Fe-III [periplasm] → ADP [cytosol] + H+ [cytosol] + Phosphate [cytosol] + Salmochelin-S4-Fe-III [cytosol]. Salmochelin S4 Fe III transport via ABC system periplasm, no gene assigned.
- Reduced FMN + 2 Salmochelin-S4-Fe-III → 2 Fe2+ + FMN + 2 H+ + 2 Salmochelin-S4 in the cytosol. Salmochelin S4 Fe III reduction Fe III unloading, no gene assigned.
- H+ [periplasm] + Salmochelin-S4 [periplasm] → H+ [cytosol] + Salmochelin-S4 [extracellular space]. Salmochelin S4 transport secretion periplasm, no gene assigned.
- ATP [cytosol] + Cadmium [cytosol] + H2O [cytosol] → ADP [cytosol] + H+ [cytosol] + Phosphate [cytosol] + Cadmium [periplasm]. Cadmium (Cd+2) ABC transporter (periplasm) (EC 3.6.3.46), encoded by WP_083879910.1.
- Cadmium [periplasm] → Cadmium [cytosol]. Cadmium (+2) transport in via permease (no H+), encoded by WP_018023589.1.
- Cadmium [cytosol] + H+ [periplasm] → H+ [cytosol] + Cadmium [periplasm]. Cadmium (Cd+2) transport out via proton antiport (periplasm), encoded by WP_018023105.1 or WP_026162423.1.
- ATP [cytosol] + Co2+ [cytosol] + H2O [cytosol] → ADP [cytosol] + H+ [cytosol] + Phosphate [cytosol] + Co2+ [periplasm]. Cobalt (Co+2) ABC transporter (periplasm), encoded by WP_083879910.1.
- Co2+ [periplasm] → Co2+ [cytosol]. Cobalt transport in via permease (no H+), encoded by WP_018023589.1.
- Co2+ [cytosol] + H+ [periplasm] → H+ [cytosol] + Co2+ [periplasm]. Cobalt (Co+2) transport out via proton antiport (periplasm), encoded by WP_018023105.1 or WP_026162423.1.
- ATP [cytosol] + Cu2+ [cytosol] + H2O [cytosol] → ADP [cytosol] + H+ [cytosol] + Phosphate [cytosol] + Cu2+ [periplasm]. Copper (Cu+2) ABC transporter (periplasm) (EC 3.6.3.4), encoded by WP_083879910.1.
- Cu2+ [periplasm] → Cu2+ [cytosol]. Copper transport in via permease (no H+), encoded by WP_018023589.1.
- Mn2+ [cytosol] + H+ [periplasm] → H+ [cytosol] + Mn2+ [periplasm]. Manganese (Mn+2) transport out via proton antiport (periplasm), encoded by WP_018023105.1 or WP_026162423.1.
- Mn2+ [periplasm] → Mn2+ [cytosol]. Manganese transport in via permease (no H+), encoded by WP_018023589.1.
- ATP [cytosol] + H2O [cytosol] + Nickel [cytosol] → ADP [cytosol] + H+ [cytosol] + Phosphate [cytosol] + Nickel [periplasm]. Nickle (Ni+2) ABC transporter (periplasm) (EC 3.6.3.24), encoded by WP_083879910.1.
- Nickel [periplasm] → Nickel [cytosol]. Nickel (+2) transport in via permease (no H+), no gene assigned.
- Nickel [cytosol] + H+ [periplasm] → H+ [cytosol] + Nickel [periplasm]. Nickle (Ni+2) transport out via proton antiport (periplasm), encoded by WP_018023105.1 or WP_026162423.1.
- ATP [cytosol] + H2O [cytosol] + Zinc [cytosol] → ADP [cytosol] + H+ [cytosol] + Phosphate [cytosol] + Zinc [periplasm]. Zinc (Zn+2) ABC transporter, efflux (periplasm) (EC 3.6.3.5), encoded by WP_083879910.1.
- Zinc [periplasm] → Zinc [cytosol]. Zinc transport in via permease (no H+), encoded by WP_018023589.1.
- Zinc [cytosol] + H+ [periplasm] → H+ [cytosol] + Zinc [periplasm]. Zinc (Zn+2) transport out via proton antiport (periplasm), encoded by WP_018023105.1 or WP_026162423.1.

Subsystem: Inorganic Ion Transport and Metabolism